Fatty acids biosynthesis in Hyphococcus flavus MCCC 1K03223

Genome GCF_028748065.1 (Alphaproteobacteria); 15 of 15 orthologous groups present.

- AccA, Acetyl-CoA carboxylase alpha subunit (COG0825; EC 6.4.1.2): PUV54_RS00800 (WP_274493613.1, 323 aa)
- AccB, Biotin carboxyl carrier protein (COG0511): PUV54_RS02305 (WP_274493905.1, 160 aa)
- AccC, Biotin carboxylase (COG0439; EC 6.3.4.14): PUV54_RS02310 (WP_274493906.1, 447 aa)
- AccD, Acetyl-CoA carboxylase beta subunit (COG0777; EC 6.4.1.2): PUV54_RS05160 (WP_274494512.1, 325 aa)
- FabD, Malonyl CoA-acyl carrier protein transacylase (COG0331; EC 2.3.1.39): PUV54_RS12320 (WP_274492552.1, 311 aa), PUV54_RS15180 (WP_274493150.1, 342 aa)
- FabH, 3-oxoacyl-[acyl-carrier-protein] synthase III (COG0332; EC 2.3.1.41;EC 2.3.1.180): PUV54_RS00990 (WP_274493647.1, 385 aa), PUV54_RS11870 (WP_274492463.1, 323 aa), PUV54_RS12175 (WP_274492523.1, 325 aa)
- FabG, 3-oxoacyl-[acyl-carrier-protein] reductase (COG1028; EC 1.1.1.100): PUV54_RS01745 (WP_274493794.1, 262 aa), PUV54_RS03850 (WP_274494246.1, 303 aa), PUV54_RS04950 (WP_274494468.1, 251 aa), PUV54_RS05080 (WP_274494496.1, 241 aa), PUV54_RS05475 (WP_274494582.1, 253 aa), PUV54_RS06240 (WP_274494738.1, 233 aa), PUV54_RS08955 (WP_274491876.1, 249 aa), PUV54_RS09065 (WP_274491900.1, 260 aa), PUV54_RS09225 (WP_274491933.1, 257 aa), PUV54_RS09470 (WP_274491983.1, 294 aa), PUV54_RS11130 (WP_274492312.1, 264 aa), PUV54_RS11605 (WP_274492408.1, 248 aa), PUV54_RS11670 (WP_274492422.1, 224 aa), PUV54_RS11970 (WP_274492482.1, 245 aa), PUV54_RS12325 (WP_274492553.1, 245 aa), PUV54_RS13365 (WP_274492765.1, 262 aa), PUV54_RS14715 (WP_274493033.1, 260 aa), PUV54_RS15890 (WP_274493321.1, 259 aa), PUV54_RS16150 (WP_274493372.1, 243 aa), PUV54_RS16265 (WP_274493395.1, 257 aa)
- FabA, 3-hydroxymyristoyl/3-hydroxydecanoyl-[acyl carrier protein] dehydratase (COG0764; EC 4.2.1.59): PUV54_RS05425 (WP_274494571.1, 177 aa), PUV54_RS13875 (WP_274492863.1, 154 aa)
- FabI, Enoyl-[acyl-carrier-protein] reductase (COG0623; EC 1.3.1.9): PUV54_RS05440 (WP_274494574.1, 271 aa)
- FabB, 3-oxoacyl-[acyl-carrier-protein] synthase (COG0304; EC 2.3.1.41): PUV54_RS05430 (WP_274494572.1, 404 aa), PUV54_RS12335 (WP_274492555.1, 428 aa)
- PaaJ, Acetyl-CoA acetyltransferase (COG0183; EC 2.3.1.9): PUV54_RS03845 (WP_274494245.1, 398 aa), PUV54_RS05085 (WP_274494497.1, 391 aa), PUV54_RS12010 (WP_274492491.1, 400 aa), PUV54_RS13275 (WP_274492747.1, 395 aa), PUV54_RS15400 (WP_274493212.1, 402 aa)
- FadB, 3-hydroxyacyl-CoA dehydrogenase (COG1250; EC 1.1.1.35): PUV54_RS07660 (WP_274495031.1, 292 aa), PUV54_RS09215 (WP_274491931.1, 320 aa), PUV54_RS09410 (WP_274491971.1, 685 aa), PUV54_RS15395 (WP_274493210.1, 733 aa)
- CaiD, Enoyl-CoA hydratase/carnithine racemase (COG1024; EC 4.2.1.17;EC 4.2.1.149): PUV54_RS00655 (WP_274493584.1, 278 aa), PUV54_RS07365 (WP_274494971.1, 278 aa), PUV54_RS08575 (WP_274491797.1, 251 aa), PUV54_RS09085 (WP_274491904.1, 264 aa), PUV54_RS09410 (WP_274491971.1, 685 aa), PUV54_RS09775 (WP_274492043.1, 259 aa), PUV54_RS10060 (WP_274492099.1, 263 aa), PUV54_RS11665 (WP_274492421.1, 352 aa), PUV54_RS11965 (WP_274492481.1, 269 aa), PUV54_RS12000 (WP_274492488.1, 263 aa), PUV54_RS12685 (WP_274492632.1, 258 aa), PUV54_RS14995 (WP_274493104.1, 256 aa), PUV54_RS15395 (WP_274493210.1, 733 aa)
- CaiA, Acyl-CoA dehydrogenase (COG1960; EC 1.3.99.-): PUV54_RS00660 (WP_274493585.1, 393 aa), PUV54_RS00685 (WP_274493590.1, 391 aa), PUV54_RS02370 (WP_274493919.1, 390 aa), PUV54_RS03480 (WP_274494171.1, 639 aa), PUV54_RS03865 (WP_274494249.1, 379 aa), PUV54_RS03870 (WP_274494250.1, 403 aa), PUV54_RS04890 (WP_274494457.1, 407 aa), PUV54_RS09095 (WP_274491906.1, 398 aa), PUV54_RS10125 (WP_274492112.1, 594 aa), PUV54_RS11655 (WP_274492419.1, 382 aa), PUV54_RS11910 (WP_274492470.1, 551 aa), PUV54_RS11960 (WP_274492480.1, 393 aa), PUV54_RS11980 (WP_274492484.1, 382 aa), PUV54_RS12110 (WP_274492513.1, 385 aa), PUV54_RS13290 (WP_274492750.1, 400 aa)
- AcpP, Acyl carrier protein (COG0236): PUV54_RS05775 (WP_274494643.1, 87 aa), PUV54_RS12330 (WP_274492554.1, 78 aa)
